Path2Models BMID000000140944: Fructose and mannose metabolism
Organism: Giardia intestinalis (strain ATCC 50803 / WB clone C6)
5 reactions and 5 genes.
The model assigns no subsystems; reactions are grouped by the KEGG pathway of their KEGG reaction, so a group may be only a fragment of its pathway. Arrows are two-way because the pipeline did not curate directions.

1. D-glyceraldehyde-3-phosphate aldose-ketose-isomerase, EC 5.3.1.1
   glycerone phosphate <=> D-glyceraldehyde 3-phosphate  (intracellular)
   Genes: GL50803_93938

2. diphosphate:D-fructose-6-phosphate 1-phosphotransferase, EC 2.7.1.90
   H(+) + D-fructofuranose 1,6-bisphosphate(4-) + phosphate <=> diphosphate(3-) + beta-D-fructofuranose 6-phosphate(2-)  (intracellular)
   Genes: GL50803_14993

3. GTP:alpha-D-mannose-1-phosphate guanylyltransferase, EC 2.7.7.13
   H(+) + GTP + alpha-D-mannose 1-phosphate(2-) <=> diphosphate(3-) + GDP-alpha-D-mannose  (intracellular)
   Genes: GL50803_16598

4. GDP:D-mannose-1-phosphate guanylyltransferase, EC 2.7.7.22
   H(+) + GDP-alpha-D-mannose + phosphate <=> H(+) + GDP(2-) + alpha-D-mannose 1-phosphate(2-)  (intracellular)
   Genes: GL50803_16598

5. D-mannose 6-phosphate 1,6-phosphomutase, EC 5.4.2.8
   alpha-D-mannose 1-phosphate(2-) <=> D-mannopyranose 6-phosphate(2-)  (intracellular)
   Genes: GL50803_16069 or GL50803_17254